Urea degradation in Photobacterium ganghwense

Class: Nitrogen metabolism. Proteins placed by automatic annotation (unreviewed entries).

Sub-pathway: CO(2) and NH(3) from urea (urease route)
Step 1 of 1: urease (EC 3.5.1.5). Genes: ureA (ABT57_06865, A0A0J1HF79), ureC (ABT57_06855, A0A0J1K7G7), ureB (ABT57_06860, A0A0J1K8E8)
  urea + 2 H2O + H(+) = hydrogencarbonate + 2 NH4(+) [RHEA:20557]
